One subsystem of EMBL GEMs Photobacterium proteolyticum 13 12, a genome-scale metabolic model of Photobacterium proteolyticum 13 12: 4 reactions and 2 genes.
The model file names no subsystems; reactions are grouped by the subsystem or pathway that their identifiers have in BiGG, VMH, KEGG or MetaCyc, so a group may be only a fragment of its pathway.

- Acetyl-CoA + Decanoyl CoA <-> 3-Oxododecanoyl-CoA + CoA in the cytosol. Acetyl CoA C acyltransferase  decanoyl CoA (EC 2.3.1.16), no gene assigned.
- Acetyl-CoA + Dodecanoyl CoA n C120CoA <-> 3-Oxotetradecanoyl-CoA + CoA in the cytosol. Acetyl CoA C acyltransferase  dodecanoyl CoA, no gene assigned.
- NAD+ + Decanoyl CoA <-> Trans-Dec-2-enoyl-CoA + H+ + NADH in the cytosol. Acyl CoA dehydrogenase  decanoyl CoA (EC 1.1.1, 1.3.99.3), encoded by WP_075767584.1 or WP_083651683.1.
- NAD+ + Dodecanoyl CoA n C120CoA <-> H+ + NADH + Trans Dodec 2 enoyl CoA in the cytosol. Acyl CoA dehydrogenase  dodecanoyl CoA, encoded by WP_075767584.1 or WP_083651683.1.

Genes: WP_075767584.1, WP_083651683.1

Subsystem: Lipids